Pathway: Xylene degradation - Limosilactobacillus fermentum F-6
KEGG pathway lff00622
Organism: Limosilactobacillus fermentum F-6 (Prokaryotes > Bacteria > Bacilli > Limosilactobacillus)
Derived from the reference map by orthology, which does not show that the pathway is active here.
Class: Metabolism > Xenobiotics biodegradation and metabolism

Reactions
4-Methylbenzyl alcohol => p-Tolualdehyde. 4-Methylbenzyl alcohol + NAD+ <=> p-Tolualdehyde + NADH + H+ (R05282, EC 1.1.1.90). Catalysed by aryl-alcohol dehydrogenase: adhC (LBFF_1039).
2-Methylbenzyl alcohol => 2-Methylbenzaldehyde. 2-Methylbenzyl alcohol + NAD+ <=> 2-Methylbenzaldehyde + NADH + H+ (R05348, EC 1.1.1.90). Catalysed by aryl-alcohol dehydrogenase: adhC.
3-Methylbenzyl alcohol => 3-Methylbenzaldehyde. 3-Methylbenzyl alcohol + NAD+ <=> 3-Methylbenzaldehyde + NADH + H+ (R05347, EC 1.1.1.90). Catalysed by aryl-alcohol dehydrogenase: adhC.
2-Hydroxy-2,4-pentadienoate => 4-Hydroxy-2-oxopentanoate. 2-Hydroxy-2,4-pentadienoate + H2O <=> 4-Hydroxy-2-oxopentanoate (R02601, EC 4.2.1.80). Catalysed by 2-keto-4-pentenoate hydratase: LBFF_0654.
2-Hydroxy-5-methyl-cis,cis-muconate <=> 2-Oxo-5-methyl-cis-muconate (R05389, EC 5.3.2.6). Catalysed by 4-oxalocrotonate tautomerase: LBFF_1232.
